Organism: Paenibacillus psychroresistens. Proteins placed by automatic annotation (unreviewed entries).

Sub-pathway: L-homocysteine from S-adenosyl-L-homocysteine
Step 1 of 1: adenosylhomocysteinase (EC 3.13.2.1). Genes: ahcY (EHS13_13200, A0A6B8RK20)
  S-adenosyl-L-homocysteine + H2O = L-homocysteine + adenosine [RHEA:21708]

Pathway: L-homocysteine biosynthesis (amino-acid biosynthesis) in Paenibacillus psychroresistens.
